# One carbon pool by folate - Serratia bockelmannii K-L0007
KEGG pathway sboc00670
Organism: Serratia bockelmannii K-L0007
Genes are placed on KEGG's reference pathway by orthology. The organism may not use every step.
Only part of this genome's gene assignments is listed here.
Class: Metabolism > Metabolism of cofactors and vitamins

Reactions:
  5,10-Methylenetetrahydrofolate <=> 5,10-Methenyltetrahydrofolate. 5,10-Methylenetetrahydrofolate + NADP+ <=> 5,10-Methenyltetrahydrofolate + NADPH (R01220, EC 1.5.1.5). Catalysed by methylenetetrahydrofolate dehydrogenase (NADP+) / methenyltetrahydrofolate cyclohydrolase: folD (ACSJLU_001091).
  5,10-Methenyltetrahydrofolate <=> 10-Formyltetrahydrofolate. 5,10-Methenyltetrahydrofolate + H2O <=> 10-Formyltetrahydrofolate + H+ (R01655, EC 3.5.4.9). Catalysed by methylenetetrahydrofolate dehydrogenase (NADP+) / methenyltetrahydrofolate cyclohydrolase: folD.
  Choline => Betaine aldehyde. Choline + Acceptor <=> Betaine aldehyde + Reduced acceptor (R01025, EC 1.1.99.1). Catalysed by choline dehydrogenase: betA (ACSJLU_001489).
  L-Methionine => S-Adenosyl-L-methionine. Orthophosphate + Diphosphate + S-Adenosyl-L-methionine <=> ATP + L-Methionine + H2O (R00177, EC 2.5.1.6). Catalysed by S-adenosylmethionine synthetase: metK (ACSJLU_004147).
  Tetrahydrofolate <=> 5,10-Methylenetetrahydrofolate. [Protein]-S8-aminomethyldihydrolipoyllysine + Tetrahydrofolate <=> Dihydrolipoylprotein + 5,10-Methylenetetrahydrofolate + Ammonia (R04125, EC 2.1.2.10). Catalysed by glycine cleavage system T protein (aminomethyltransferase): gcvT (ACSJLU_004070).
  Dihydrofolate <=> Tetrahydrofolate. Tetrahydrofolate + NAD+ <=> Dihydrofolate + NADH + H+ (R00936, EC 1.5.1.3). Catalysed by dihydrofolate reductase: folA (ACSJLU_000700); dihydromonapterin reductase / dihydrofolate reductase: folM (ACSJLU_002550).
  Dihydrofolate <=> Tetrahydrofolate. Tetrahydrofolate + NADP+ <=> Dihydrofolate + NADPH + H+ (R00939, EC 1.5.1.3). Catalysed by dihydrofolate reductase: folA; dihydromonapterin reductase / dihydrofolate reductase: folM.
  5,10-Methenyltetrahydrofolate => Folinic acid. Folinic acid <=> 5,10-Methenyltetrahydrofolate + H2O (R02300, EC 2.1.2.10). Catalysed by glycine cleavage system T protein (aminomethyltransferase): gcvT.
  10-Formyltetrahydrofolate => Tetrahydrofolate. 10-Formyltetrahydrofolate + H2O <=> Formate + Tetrahydrofolate (R00944, EC 3.5.1.10). Catalysed by formyltetrahydrofolate deformylase: purU (ACSJLU_002692).
  10-Formyltetrahydrofolate <=> Tetrahydrofolate. 10-Formyltetrahydrofolate + 1-(5'-Phosphoribosyl)-5-amino-4-imidazolecarboxamide <=> Tetrahydrofolate + 1-(5'-Phosphoribosyl)-5-formamido-4-imidazolecarboxamide (R04560, EC 2.1.2.3). Catalysed by phosphoribosylaminoimidazolecarboxamide formyltransferase / IMP cyclohydrolase: purH (ACSJLU_000305).
  L-Homocysteine => L-Methionine. S-Methyl-L-methionine + L-Homocysteine <=> 2 L-Methionine (R11063, EC 2.1.1.10). Catalysed by homocysteine S-methyltransferase: mmuM (ACSJLU_003598).
  Folate => Tetrahydrofolate. Tetrahydrofolate + 2 NAD+ <=> Folate + 2 NADH + 2 H+ (R00937, EC 1.5.1.3). Catalysed by dihydrofolate reductase: folA.
  Folate => Tetrahydrofolate. Tetrahydrofolate + 2 NADP+ <=> Folate + 2 NADPH + 2 H+ (R00940, EC 1.5.1.3). Catalysed by dihydrofolate reductase: folA.
  Folate <=> Dihydrofolate. Dihydrofolate + NAD+ <=> Folate + NADH + H+ (R02235, EC 1.5.1.3). Catalysed by dihydrofolate reductase: folA.
  Folate <=> Dihydrofolate. Dihydrofolate + NADP+ <=> Folate + NADPH + H+ (R02236, EC 1.5.1.3). Catalysed by dihydrofolate reductase: folA.

Other genes on the map:
  lpdA (ACSJLU_004177): dihydrolipoyl dehydrogenase [K00382; EC 1.8.1.4]
